Acetyl-CoA biosynthesis in Alkalibacterium thalassium

Class: Metabolic intermediate biosynthesis. Proteins placed by automatic annotation (unreviewed entries).

Sub-pathway: acetyl-CoA from acetate
Step 1 of 2: acetate kinase (EC 2.7.2.1). Genes: ackA (SAMN04488098_102422, A0A1G9B4B4)
  acetate + ATP = acetyl phosphate + ADP [RHEA:11352]
